N-acetylmuramate degradation in Hoylesella saccharolytica F0055

Class: Amino-sugar metabolism. Proteins placed by automatic annotation (unreviewed entries).

Member: N-acetylmuramic acid 6-phosphate etherase (EC 4.2.1.126). Genes: murQ (HMPREF9151_01155, L1NCD3)
  N-acetyl-D-muramate 6-phosphate + H2O = N-acetyl-D-glucosamine 6-phosphate + (R)-lactate [RHEA:26410]
